Phosphatidylglycerol biosynthesis in Anoxybacter fermentans

Class: Phospholipid metabolism. Proteins placed by automatic annotation (unreviewed entries).

Sub-pathway: phosphatidylglycerol from CDP-diacylglycerol
Step 1 of 2: CDP-diacylglycerol--glycerol-3-phosphate 1-phosphatidyltransferase (EC 2.7.8.5). Genes: BBF96_03625 (A0A3S9SWC1)
  a CDP-1,2-diacyl-sn-glycerol + sn-glycerol 3-phosphate = a 1,2-diacyl-sn-glycero-3-phospho-(1'-sn-glycero-3'-phosphate) + CMP + H(+) [RHEA:12593]

Not placed at a step:
Other members. Genes: BBF96_04835 (A0A3S9SWR1)
